# Phenazine biosynthesis - Nocardia brasiliensis
KEGG pathway nbr00405
Organism: Nocardia brasiliensis (Prokaryotes > Bacteria > Actinomycetota > Nocardia)
Derived from the reference map by orthology, which does not show that the pathway is active here.
Class: Metabolism > Biosynthesis of other secondary metabolites

Reactions:
  Chorismate => 2-Amino-2-deoxyisochorismate. 2-Amino-2-deoxyisochorismate + L-Glutamate <=> Chorismate + L-Glutamine (R08956, EC 2.6.1.86). Catalysed by 2-amino-4-deoxychorismate synthase: O3I_033275.
  2-Amino-2-deoxyisochorismate => (5S,6S)-6-Amino-5-hydroxycyclohexa-1,3-diene-1-carboxylate. 2-Amino-2-deoxyisochorismate + H2O <=> (5S,6S)-6-Amino-5-hydroxycyclohexa-1,3-diene-1-carboxylate + Pyruvate (R11463, EC 3.3.2.15). Catalysed by trans-2,3-dihydro-3-hydroxyanthranilic acid synthase: O3I_033280.
  Chorismate => Anthranilate. Chorismate + L-Glutamine <=> Anthranilate + Pyruvate + L-Glutamate (R00986, EC 4.1.3.27). Catalysed by anthranilate synthase component I: O3I_012400, O3I_036775.
